# Ighv13-2
Organism: Mus musculus (translated from human by orthology)
Evidence: text mining, prediction, high-throughput screens or automatic expansion of pathway diagrams; not curated as such by hand
Identifier: A0A087WPN7

Text-mined or predicted regulation:
Transcription factors without a cited paper, each regulates transcription of Ighv13-2: Ctcf, Tfap2c [PAZAR, DoRothEA confidence D]